Organism: Arabidopsis thaliana
Source: MapMan bin assignment (Mercator4 X4, Ensembl Plants 39)

Genes assigned to this bin (1):
- NRPC2 (nuclear RNA polymerase C2)

MapMan bin: RNA biosynthesis > DNA-dependent RNA polymerase (Pol) complexes > Pol III catalytic subunits > subunit 2
Identifier: 15.1.3.2
Parent bin: RNA biosynthesis > DNA-dependent RNA polymerase (Pol) complexes > Pol III catalytic subunits
